MapMan bin: Lipid metabolism > lipid degradation > fatty acid degradation > alternative beta-oxidation
Species: Triticum aestivum
Database: MapMan bin assignment (PLAZA 5.0)
Identifier: 5.7.3.3
Parent bin: Lipid metabolism > lipid degradation > fatty acid degradation
Child terms with annotated genes: Lipid metabolism > lipid degradation > fatty acid degradation > alternative beta-oxidation > monofunctional enoyl-CoA hydratase (3); Lipid metabolism > lipid degradation > fatty acid degradation > alternative beta-oxidation > monofunctionial hydroxyacyl-CoA dehydrogenase (3)

Lipid metabolism > lipid degradation > fatty acid degradation > alternative beta-oxidation > monofunctional enoyl-CoA hydratase (3):
LOC123104667 LOC123112928 LOC123122450

Lipid metabolism > lipid degradation > fatty acid degradation > alternative beta-oxidation > monofunctionial hydroxyacyl-CoA dehydrogenase (3):
LOC123051574, LOC123187505, LOC123043715
